Clusters of the STRING functional association network
Organism: Pseudomonas chlororaphis
Each line gives the genes, then the name.

AKA21845.1, mdcB, mdcC, AKA21848.1, AKA21849.1, mdcG, AKA21851.1, AKA21852.1, AKA21853.1, AKA21854.1, AKA23330.1, AKA23331.1, AKA23753.1, AKA23754.1, AKA23755.1, AKA23756.1, AKA24369.1, AKA24370.1, AKA24372.1, AKA24373.1 -> Mostly uncharacterized, incl. acetyl-CoA carboxylase complex, and Acyl transferase domain
AKA21845.1, mdcB, mdcC, AKA21848.1, AKA21849.1, mdcG, AKA21851.1, AKA21852.1, AKA21853.1, AKA21854.1, AKA23330.1, AKA23331.1 -> Mixed, incl. acetyl-CoA carboxylase complex, and Acyl transferase domain
AKA21845.1, mdcB, mdcC, AKA21848.1, AKA21849.1, mdcG -> Mixed, incl. acetyl-CoA carboxylase complex, and Ketone body metabolic process
AKA22709.1, AKA22710.1, AKA23676.1, AKA23707.1, AKA24255.1, AKA24256.1, AKA24257.1, AKA24258.1, AKA24259.1, AKA24260.1, AKA24261.1, AKA24262.1, AKA24263.1, AKA26554.1, AKA26555.1, kynU, kynA, kynB -> Mixed, incl. Tryptophan catabolic process, and Staurosporine biosynthesis
AKA24258.1, AKA24259.1, AKA24260.1, AKA24261.1, AKA24262.1, AKA24263.1 -> Staurosporine biosynthesis, and Flavin reductase like domain
AKA23676.1, AKA23707.1, kynU, kynA, kynB -> Tryptophan catabolic process
hexR, AKA21702.1, AKA22835.1, AKA22836.1, glpK, AKA22838.1, AKA22839.1, AKA22840.1, AKA23017.1, AKA23018.1, AKA23019.1, AKA23020.1, AKA23065.1, AKA23789.1, AKA23790.1, AKA23791.1, AKA23792.1, AKA23793.1, AKA23794.1, AKA24550.1, AKA24551.1, AKA24552.1, AKA24553.1, AKA24895.1, AKA25226.1, AKA26465.1, AKA26466.1, AKA26467.1, AKA26468.1, AKA26469.1, raiA, ptsN, AKA26626.1, AKA26627.1, AKA26691.1, AKA26692.1, AKA26693.1, aqpZ-2, AKA27537.1 -> Mixed, incl. Carbohydrate transport, and DeoR C terminal sensor domain
hexR, AKA21702.1, AKA22835.1, AKA22836.1, glpK, AKA22838.1, AKA22839.1, AKA22840.1, AKA23065.1, AKA24895.1, AKA25226.1, AKA26465.1, AKA26466.1, AKA26467.1, AKA26468.1, AKA26469.1, raiA, ptsN, AKA26626.1, AKA26627.1, AKA26691.1, AKA26692.1, AKA26693.1, aqpZ-2, AKA27537.1 -> Mixed, incl. Phosphotransferase system (PTS), and DeoR C terminal sensor domain
AKA23065.1, AKA24895.1, AKA25226.1, AKA26468.1, AKA26469.1, raiA, ptsN, AKA26626.1, AKA26627.1, AKA26691.1, AKA26692.1, AKA26693.1, AKA27537.1 -> Phosphotransferase system (PTS), and Regulation of organelle assembly
AKA26468.1, AKA26469.1, AKA26627.1, AKA26691.1, AKA26692.1, AKA26693.1 -> Phosphotransferase system (PTS)
AKA21561.1, AKA21687.1, AKA21769.1, rppH, AKA21771.1, pcnB, AKA22948.1, csrA, AKA23724.1, AKA23725.1, AKA25388.1, ihfA, csrA-2, rne, AKA26489.1, AKA26723.1, hfq -> Mixed, incl. Histone-like DNA-binding protein, and mRNA metabolic process
AKA22835.1, AKA22836.1, glpK, AKA22838.1, aqpZ-2 -> Major intrinsic protein, and Glycerol metabolic process
AKA21561.1, AKA21687.1, csrA, AKA25388.1, ihfA, csrA-2, AKA26489.1 -> Translation regulation, and Histone-like DNA-binding protein
AKA23017.1, AKA23018.1, AKA23019.1, AKA23020.1, AKA23789.1, AKA23790.1, AKA23791.1, AKA23792.1, AKA23793.1, AKA23794.1, AKA24550.1, AKA24551.1, AKA24552.1, AKA24553.1 -> Mixed, incl. ATP-binding cassette (ABC) transporter complex, substrate-binding subunit-containing, and ABC-type carbohydrate transporter activity
AKA23017.1, AKA23018.1, AKA23019.1, AKA23020.1, AKA24550.1, AKA24551.1, AKA24552.1, AKA24553.1 -> Mixed, incl. ATP-binding cassette (ABC) transporter complex, substrate-binding subunit-containing, and ABC-type carbohydrate transporter activity
AKA23789.1, AKA23790.1, AKA23791.1, AKA23792.1, AKA23794.1 -> ATP-binding cassette (ABC) transporter complex, substrate-binding subunit-containing, and ABC-type carbohydrate transporter activity
AKA22328.1, AKA22330.1, AKA22331.1, AKA22332.1, AKA23915.1, AKA24172.1, AKA24173.1, AKA24174.1, AKA24175.1, AKA24176.1, AKA24407.1, AKA25028.1, AKA25062.1, rbsA, AKA25064.1, AKA25066.1, iolG, AKA25068.1, AKA25069.1, AKA25071.1, AKA25072.1, AKA25073.1, AKA25074.1, rbsD, rbsK, AKA25404.1, AKA25405.1, AKA25406.1, AKA25407.1, AKA25665.1, AKA25666.1, araG, AKA25668.1 -> Mixed, incl. Inositol phosphate metabolism, and Pentose transmembrane transport
AKA23915.1, AKA24172.1, AKA24173.1, AKA24174.1, AKA24175.1, AKA24176.1, AKA25062.1, rbsA, AKA25064.1, rbsD, rbsK, AKA25404.1, AKA25405.1, AKA25406.1, AKA25407.1, AKA25665.1, AKA25666.1, araG, AKA25668.1 -> Mixed, incl. Pentose transmembrane transport, and Periplasmic binding protein domain
AKA23915.1, AKA25062.1, rbsA, AKA25064.1, rbsD, rbsK, AKA25404.1, AKA25405.1, AKA25406.1, AKA25407.1 -> Mixed, incl. Periplasmic binding protein domain, and D-ribose catabolic process
rbsD, rbsK, AKA25405.1, AKA25406.1, AKA25407.1 -> D-ribose catabolic process, and Pentose transmembrane transporter activity
AKA24172.1, AKA24173.1, AKA24174.1, AKA24175.1, AKA24176.1 -> Mixed, incl. Periplasmic binding protein-like domain, and Glyoxylate reductase activity
AKA22328.1, AKA22330.1, AKA22331.1, AKA22332.1, AKA25028.1, AKA25066.1, iolG, AKA25068.1, AKA25069.1, AKA25071.1, AKA25072.1, AKA25073.1, AKA25074.1 -> Inositol phosphate metabolism, and Oxidoreductase family, C-terminal alpha/beta domain
iolG, AKA25068.1, AKA25069.1, AKA25071.1, AKA25072.1, AKA25073.1 -> Inositol catabolic process, and Inositol phosphate metabolism
AKA22708.1, AKA24873.1, AKA24874.1, AKA24875.1, AKA26177.1 -> Mixed, incl. Glucosidase activity, and YcdC-like protein, C-terminal region
AKA23023.1, AKA23024.1, AKA25344.1, AKA25345.1, AKA25347.1, AKA25348.1, AKA25350.1, AKA26764.1, AKA26765.1, AKA26766.1, AKA26767.1 -> Mixed, incl. Helix-turn-helix domain, rpiR family, and N-formylglutamate amidohydrolase
AKA25344.1, AKA25345.1, AKA25347.1, AKA25348.1, AKA25350.1 -> Mixed, incl. N-formylglutamate amidohydrolase, and Heme oxygenase (decyclizing) activity
AKA22244.1, AKA22245.1, AKA22246.1, eutC, AKA22248.1, AKA22249.1, AKA22251.1, AKA22252.1, mpl, AKA22255.1, AKA23090.1, AKA24820.1, AKA25525.1 -> Mixed, incl. Ethanolamine metabolic process, and Glycerophosphoryl diester phosphodiesterase family
eutC, AKA22248.1, AKA23090.1, AKA24820.1, AKA25525.1 -> Ethanolamine metabolic process, and Glycerophosphoryl diester phosphodiesterase family
AKA21884.1, AKA21885.1, AKA23507.1, AKA23508.1, AKA25375.1 -> Mixed, incl. Protein of unknown function (DUF1090), and Membrane-bound lysozyme-inhibitor of c-type lysozyme
AKA21769.1, rppH, AKA21771.1, pcnB, rne, AKA26723.1, hfq -> Mixed, incl. mRNA metabolic process, and RNA capping
AKA21540.1, AKA22094.1, AKA22095.1, AKA22096.1, AKA22438.1, AKA22575.1, AKA22647.1, AKA22649.1, AKA23039.1, AKA23282.1, AKA23399.1, AKA23400.1, AKA23401.1, AKA23402.1, AKA23403.1, AKA23409.1, AKA23562.1, AKA23563.1, AKA23564.1, AKA23565.1, AKA23566.1, AKA23664.1, AKA23773.1, AKA23982.1, AKA24021.1, AKA24022.1, AKA24024.1, AKA24026.1, AKA24027.1, AKA24028.1, AKA24029.1, AKA24030.1, AKA24085.1, AKA24086.1, AKA24647.1, AKA25083.1, AKA25084.1, AKA25169.1, AKA25170.1, AKA25171.1, AKA25327.1, AKA26166.1, AKA26243.1, AKA26387.1, AKA26388.1, AKA26390.1, AKA26391.1, AKA26916.1, lysM, AKA27427.1, AKA27428.1, AKA27429.1 -> Mostly uncharacterized, incl. Isochorismatase family, and CsbD-like
AKA21540.1, AKA22094.1, AKA22095.1, AKA22096.1, AKA22438.1, AKA22575.1, AKA22647.1, AKA22649.1, AKA23039.1, AKA23282.1, AKA23399.1, AKA23400.1, AKA23401.1, AKA23402.1, AKA23403.1, AKA23409.1, AKA23562.1, AKA23563.1, AKA23564.1, AKA23565.1, AKA23566.1, AKA23773.1, AKA23982.1, AKA24085.1, AKA24086.1, AKA24647.1, AKA25083.1, AKA25084.1, AKA26166.1, AKA26243.1, AKA26387.1, AKA26388.1, AKA26390.1, AKA26391.1, AKA26916.1, lysM, AKA27427.1, AKA27428.1, AKA27429.1 -> Mostly uncharacterized, incl. CsbD-like, and BON domain
AKA21540.1, AKA22094.1, AKA22095.1, AKA22096.1, AKA22575.1, AKA23399.1, AKA23400.1, AKA23401.1, AKA23402.1, AKA23403.1, AKA23562.1, AKA23563.1, AKA23564.1, AKA23565.1, AKA23566.1, AKA23773.1, AKA23982.1, AKA24647.1, AKA26166.1, AKA26243.1, AKA26916.1, lysM -> Mostly uncharacterized, incl. Domain of unknown function (DUF1508), and DUF883 N-terminal domain
AKA21540.1, AKA22094.1, AKA22095.1, AKA22096.1, AKA22575.1, AKA23399.1, AKA23400.1, AKA23401.1, AKA23402.1, AKA23403.1, AKA23773.1, AKA23982.1, AKA24647.1, AKA26166.1, AKA26243.1, AKA26916.1, lysM -> Mixed, incl. Domain of unknown function (DUF1508), and DUF883 N-terminal domain
AKA21540.1, AKA23773.1, AKA26166.1, AKA26916.1, lysM -> Domain of unknown function (DUF1508), and BON domain
AKA22575.1, AKA23399.1, AKA23400.1, AKA23401.1, AKA24647.1, AKA26243.1 -> Mixed, incl. DUF883 N-terminal domain, and Glycine zipper 2TM domain
AKA23562.1, AKA23563.1, AKA23564.1, AKA23565.1, AKA23566.1 -> Isochorismatase family, and Pirin C-terminal cupin domain
AKA22438.1, AKA22647.1, AKA22649.1, AKA23039.1, AKA23282.1, AKA23409.1, AKA25083.1, AKA25084.1, AKA27427.1, AKA27428.1, AKA27429.1 -> Mixed, incl. CsbD-like, and Response to osmotic stress
AKA22438.1, AKA23039.1, AKA23282.1, AKA23409.1, AKA27428.1 -> Mixed, incl. CsbD-like, and Bacterial protein of unknown function (DUF903)
AKA23664.1, AKA24026.1, AKA24027.1, AKA24028.1, AKA24029.1, AKA24030.1, AKA25169.1, AKA25170.1, AKA25171.1, AKA25327.1 -> Mixed, incl. Alkaloid metabolic process, and Isochorismatase family
